L-cysteine biosynthesis in Paenibacillus oralis

Class: Amino-acid biosynthesis. Proteins placed by automatic annotation (unreviewed entries).

Sub-pathway: L-cysteine from L-serine
Step 1 of 2: serine O-acetyltransferase (EC 2.3.1.30). Genes: cysE (EHV15_03785, A0A3P3TVK0)
  L-serine + acetyl-CoA = O-acetyl-L-serine + CoA [RHEA:24560]
Step 2 of 2: cysteine synthase (EC 2.5.1.47). Genes: cysK (EHV15_09190, A0A3P3U3C4), cysK (EHV15_15950, A0A3P3U3V2)
  O-acetyl-L-serine + hydrogen sulfide = L-cysteine + acetate [RHEA:14829]
